EMBL GEMs Litoreibacter ascidiaceicola DSM 100566: Glutamate metabolism
Organism: Litoreibacter ascidiaceicola DSM 100566
5 reactions and 8 genes.
The model file names no subsystems; reactions are grouped by the subsystem or pathway that their identifiers have in BiGG, VMH, KEGG or MetaCyc, so a group may be only a fragment of its pathway.

- ATP + L-Glutamate + Ammonium -> ADP + L-Glutamine + H+ + Phosphate in the cytosol. Glutamine synthetase (EC 6.3.1.2), encoded by WP_073139160.1 or WP_073139674.1.
- L-Glutamine + H2O -> L-Glutamate + Ammonium in the cytosol. Glutaminase (EC 6.3.5.5), encoded by WP_073143677.1 or WP_073143865.1.
- L-Glutamate + H+ -> 4-Aminobutanoate + CO2 in the cytosol. Glutamate Decarboxylase (EC 4.1.1.15), encoded by WP_073144566.1.
- L-Glutamate + H2O + Nicotinamide adenine dinucleotide -> 2-Oxoglutarate + H+ + Nicotinamide adenine dinucleotide - reduced + Ammonium in the cytosol. Glutamate dehydrogenase  NAD (EC 1.4.1.4), encoded by WP_073140366.1.
- 2-Oxoglutarate + L-Glutamine + H+ + Nicotinamide adenine dinucleotide phosphate - reduced -> 2 L-Glutamate + Nicotinamide adenine dinucleotide phosphate in the cytosol. Glutamate synthase (NADPH) (EC 1.4.1.13), encoded by WP_073144355.1 and WP_073144431.1.

Genes: WP_073139160.1, WP_073139674.1, WP_073144566.1, WP_073140366.1, WP_073143677.1, WP_073143865.1, WP_073144355.1, WP_073144431.1